# DNA damage response > base excision repair (BER) > DNA ligase (LIG1)

Organism: Arabidopsis thaliana
Source: MapMan bin assignment (PLAZA 5.0)

Genes assigned to this bin (2):
- LIG1 (DNA ligase 1)
- AT1G49250 (ATP-dependent DNA ligase)

Identifier: 14.5.5
Parent bin: DNA damage response > base excision repair (BER)
